A KEGG organism pathway
Organism: Desmodus rotundus (common vampire bat) (Eukaryotes > Animals > Mammals > Chiroptera)
The steps and any description are KEGG's general ones. This genome's genes are matched to them by orthology.

Interactions and regulation (reference wiring, genes placed by orthology):
MC2R binds MRAP.
AGT activates AGTR1.
AGTR1 activates GNA11/112300359 [GNAQ].
GNA11/112300359 [GNAQ] activates PLCB4 group (PLCB4, PLCB1, PLCB2, PLCB3).
GNA11/112300359 [GNAQ] indirectly inhibits KCNK2.
PLCB4 group activates D-myo-Inositol 1,4,5-trisphosphate.
D-myo-Inositol 1,4,5-trisphosphate activates ITPR1/ITPR2/ITPR3.
KCNK2 indirectly activates CACNA1G/CACNA1I.
MC2R activates GNAS/112303827 [GNAS].
GNAS/112303827 [GNAS] activates ADCY1 group (ADCY1, ADCY2, ADCY3, ADCY4, ADCY5, ADCY6, ADCY7, ADCY8, ADCY9).
ADCY1 group activates 3',5'-Cyclic AMP.
3',5'-Cyclic AMP activates PRKACA/PRKACB.
PRKACA/PRKACB inhibits KCNK2.
PRKACA/PRKACB activates NR5A1, NR4A1, SP1, PBX1 and CREB1 group (CREB1, ATF2, ATF4, CREB3L2, CREB3L1, CREB3, CREB3L3, CREB3L4, CREB5, ATF6B).
NR5A1 induces expression of 112315587 [CYP11B1], CYP17A1, STAR and NCEH1.
CREB1 group induces expression of STAR, 112315587 [CYP11B1], CYP17A1 and NCEH1.
PBX1 induces expression of 112315587 [CYP11B1], CYP17A1, STAR and NCEH1.
SP1 induces expression of 112315587 [CYP11B1], CYP17A1, STAR and NCEH1.
NR4A1 induces expression of 112315587 [CYP11B1], CYP17A1, STAR and NCEH1.
NR0B1 inhibits NR5A1.
Calcium cation inhibits KCNK2.

Genes:
HSD3B2 (112314004): 3 beta-hydroxysteroid dehydrogenase/Delta 5-->4-isomerase type 2 [K00070; EC 1.1.1.145, 5.3.3.1]
112315587: cytochrome P450 11B1, mitochondrial-like isoform X1 [K00497; EC 1.14.15.4]
CYP11A1 (112301926): cholesterol side-chain cleavage enzyme, mitochondrial [K00498; EC 1.14.15.6]
CYP17A1 (112300189): steroid 17-alpha-hydroxylase/17,20 lyase [K00512; EC 1.14.14.19, 1.14.14.32]
CYP21A2 (112302380): LOW QUALITY PROTEIN: steroid 21-hydroxylase [K00513; EC 1.14.14.16]
AGTR1 (112301009): type-1 angiotensin II receptor [K04166]
MC2R (112322556): adrenocorticotropic hormone receptor [K04200]
PRKACA (112301523): cAMP-dependent protein kinase catalytic subunit alpha [K04345; EC 2.7.11.11]
PRKACB (112309395): cAMP-dependent protein kinase catalytic subunit beta [K04345; EC 2.7.11.11]
ATF4 (112321682): cyclic AMP-dependent transcription factor ATF-4 [K04374]
ATF2 (112305718): cyclic AMP-dependent transcription factor ATF-2 isoform X1 [K04450]
NR4A1 (112318469): nuclear receptor subfamily 4 group A member 1 [K04465]
GNAS (112303826): guanine nucleotide-binding protein G(s) subunit alpha isoforms XLas isoform X1 [K04632]
112303827: neuroendocrine secretory protein 55-like [K04632]
112300359: guanine nucleotide-binding protein G(q) subunit alpha [K04634]
GNA11 (112312418): guanine nucleotide-binding protein subunit alpha-11 [K04635]
SP1 (112318338): transcription factor Sp1 [K04684]
CACNA1C (112309331): voltage-dependent L-type calcium channel subunit alpha-1C isoform X1 [K04850]
CACNA1D (112301160): voltage-dependent L-type calcium channel subunit alpha-1D isoform X1 [K04851]
CACNA1F (112322357): voltage-dependent L-type calcium channel subunit alpha-1F [K04853]
CACNA1G (112316206): voltage-dependent T-type calcium channel subunit alpha-1G isoform X1 [K04854]
CACNA1I (112322024): voltage-dependent T-type calcium channel subunit alpha-1I [K04856]
CACNA1S (112318756): voltage-dependent L-type calcium channel subunit alpha-1S [K04857]
KCNA4 (112303366): potassium voltage-gated channel Shaker-related subfamily A member 4 [K04877]
KCNK2 (112296671): potassium channel subfamily K member 2 isoform X1 [K04913]
KCNK3 (112298028): potassium channel subfamily K member 3 [K04914]
ITPR1 (112309625): inositol 1,4,5-trisphosphate receptor type 1 [K04958]
ITPR2 (112318382): LOW QUALITY PROTEIN: inositol 1,4,5-trisphosphate receptor type 2 [K04959]
ITPR3 (112302101): inositol 1,4,5-trisphosphate receptor type 3 [K04960]
PLCB4 (112304122): 1-phosphatidylinositol 4,5-bisphosphate phosphodiesterase beta-4 isoform X1 [K05858; EC 3.1.4.11]
PLCB1 (112304255): 1-phosphatidylinositol 4,5-bisphosphate phosphodiesterase beta-1 isoform X1 [K05858; EC 3.1.4.11]
PLCB2 (112311437): 1-phosphatidylinositol 4,5-bisphosphate phosphodiesterase beta-2 isoform X1 [K05858; EC 3.1.4.11]
PLCB3 (112317151): 1-phosphatidylinositol 4,5-bisphosphate phosphodiesterase beta-3 [K05858; EC 3.1.4.11]
CREB1 (112307981): cyclic AMP-responsive element-binding protein 1 isoform X1 [K05870]
ADCY1 (112306844): adenylate cyclase type 1 [K08041; EC 4.6.1.1]
ADCY2 (112321008): adenylate cyclase type 2 [K08042; EC 4.6.1.1]
ADCY3 (112297750): adenylate cyclase type 3 [K08043; EC 4.6.1.1]
ADCY4 (112300586): adenylate cyclase type 4 [K08044; EC 4.6.1.1]
ADCY5 (112320488): adenylate cyclase type 5 [K08045; EC 4.6.1.1]
ADCY6 (112318673): adenylate cyclase type 6 isoform X1 [K08046; EC 4.6.1.1]
ADCY7 (112296774): adenylate cyclase type 7 [K08047; EC 4.6.1.1]
ADCY8 (112315487): adenylate cyclase type 8 isoform X1 [K08048; EC 4.6.1.1]
ADCY9 (112298360): adenylate cyclase type 9 [K08049; EC 4.6.1.1]
NR5A1 (112306401): steroidogenic factor 1 [K08560]
NR0B1 (112301982): nuclear receptor subfamily 0 group B member 1 [K08562]
CREB5 (112306927): cyclic AMP-responsive element-binding protein 5 isoform X1 [K09047]
CREB3L2 (112299769): cyclic AMP-responsive element-binding protein 3-like protein 2 isoform X1 [K09048]
CREB3L1 (112303463): cyclic AMP-responsive element-binding protein 3-like protein 1 isoform X1 [K09048]
CREB3 (112304550): cyclic AMP-responsive element-binding protein 3 isoform X1 [K09048]
CREB3L3 (112312688): cyclic AMP-responsive element-binding protein 3-like protein 3 isoform X1 [K09048]
CREB3L4 (112316383): cyclic AMP-responsive element-binding protein 3-like protein 4 isoform X1 [K09048]
ATF6B (112302085): cyclic AMP-dependent transcription factor ATF-6 beta isoform X1 [K09049]
PBX1 (112298807): pre-B-cell leukemia transcription factor 1 [K09355]
AGT (112305985): angiotensinogen [K09821]
LDLR (112301407): low-density lipoprotein receptor [K12473]
SCARB1 (112310844): scavenger receptor class B member 1 [K13885]
NCEH1 (112307538): neutral cholesterol ester hydrolase 1 isoform X1 [K14349; EC 3.1.1.-]
ORAI1 (112310607): calcium release-activated calcium channel protein 1 isoform X1 [K16056]
STAR (112306774): steroidogenic acute regulatory protein, mitochondrial [K16931]
PDE8A (112305914): high affinity cAMP-specific and IBMX-insensitive 3',5'-cyclic phosphodiesterase 8A [K18437; EC 3.1.4.53]
PDE8B (112307498): high affinity cAMP-specific and IBMX-insensitive 3',5'-cyclic phosphodiesterase 8B [K18437; EC 3.1.4.53]
MRAP (112305503): melanocortin-2 receptor accessory protein [K22398]

The pathway described above: Cortisol synthesis and secretion - Desmodus rotundus (common vampire bat)
KEGG pathway dro04927
Class: Organismal Systems > Endocrine system
